Pathway: Aminoacyl-tRNA biosynthesis - Chloracidobacterium sp. MS 40/45
KEGG pathway chlo00970
Organism: Chloracidobacterium sp. MS 40/45 (Prokaryotes > Bacteria > Acidobacteriota > Chloracidobacterium)
The steps and any description are KEGG's general ones. This genome's genes are matched to them by orthology.
Class: Genetic Information Processing > Translation

## Reactions
L-Tyrosine => L-Tyrosyl-tRNA(Tyr). ATP + L-Tyrosine + tRNA(Tyr) <=> AMP + Diphosphate + L-Tyrosyl-tRNA(Tyr) (R02918, EC 6.1.1.1). Catalysed by tyrosyl-tRNA synthetase: J8C02_04310.
L-Alanine => L-Alanyl-tRNA. ATP + L-Alanine + tRNA(Ala) <=> AMP + Diphosphate + L-Alanyl-tRNA (R03038, EC 6.1.1.7). Catalysed by alanyl-tRNA synthetase: alaS (J8C02_00075).
L-Arginine => L-Arginyl-tRNA(Arg). ATP + L-Arginine + tRNA(Arg) <=> AMP + Diphosphate + L-Arginyl-tRNA(Arg) (R03646, EC 6.1.1.19). Catalysed by arginyl-tRNA synthetase: argS (J8C02_09670).
L-Asparagine => L-Asparaginyl-tRNA(Asn). ATP + L-Asparagine + tRNA(Asn) <=> AMP + Diphosphate + L-Asparaginyl-tRNA(Asn) (R03648, EC 6.1.1.22). Catalysed by asparaginyl-tRNA synthetase: asnS (J8C02_00050).
L-Asparaginyl-tRNA(Asn) => L-Aspartyl-tRNA(Asn). L-Asparaginyl-tRNA(Asn) + L-Glutamate + Orthophosphate + ADP <=> L-Aspartyl-tRNA(Asn) + L-Glutamine + ATP + H2O (R04212, EC 6.3.5.6). Catalysed by aspartyl-tRNA(Asn)/glutamyl-tRNA(Gln) amidotransferase subunit A: gatA (J8C02_00785), J8C02_04180; aspartyl-tRNA(Asn)/glutamyl-tRNA(Gln) amidotransferase subunit B: gatB (J8C02_06750); aspartyl-tRNA(Asn)/glutamyl-tRNA(Gln) amidotransferase subunit C: gatC (J8C02_08505).
L-Cysteine => L-Cysteinyl-tRNA(Cys). ATP + L-Cysteine + tRNA(Cys) <=> AMP + Diphosphate + L-Cysteinyl-tRNA(Cys) (R03650, EC 6.1.1.16). Catalysed by cysteinyl-tRNA synthetase: cysS (J8C02_03350).
Glutaminyl-tRNA => L-Glutamyl-tRNA(Gln). Glutaminyl-tRNA + L-Glutamate + Orthophosphate + ADP <=> L-Glutamyl-tRNA(Gln) + L-Glutamine + ATP + H2O (R03905, EC 6.3.5.7). Catalysed by aspartyl-tRNA(Asn)/glutamyl-tRNA(Gln) amidotransferase subunit A: gatA, J8C02_04180; aspartyl-tRNA(Asn)/glutamyl-tRNA(Gln) amidotransferase subunit B: gatB; aspartyl-tRNA(Asn)/glutamyl-tRNA(Gln) amidotransferase subunit C: gatC.
Glycine => Glycyl-tRNA(Gly). ATP + Glycine + tRNA(Gly) <=> AMP + Diphosphate + Glycyl-tRNA(Gly) (R03654, EC 6.1.1.14). Catalysed by glycyl-tRNA synthetase: J8C02_06645.
L-Histidine => L-Histidyl-tRNA(His). ATP + L-Histidine + tRNA(His) <=> AMP + Diphosphate + L-Histidyl-tRNA(His) (R03655, EC 6.1.1.21). Catalysed by histidyl-tRNA synthetase: J8C02_00345.
L-Isoleucine => L-Isoleucyl-tRNA(Ile). ATP + L-Isoleucine + tRNA(Ile) <=> AMP + Diphosphate + L-Isoleucyl-tRNA(Ile) (R03656, EC 6.1.1.5). Catalysed by isoleucyl-tRNA synthetase: ileS (J8C02_01645).
L-Leucine => L-Leucyl-tRNA. ATP + L-Leucine + tRNA(Leu) <=> AMP + Diphosphate + L-Leucyl-tRNA (R03657, EC 6.1.1.4). Catalysed by leucyl-tRNA synthetase: J8C02_07525.
L-Lysine => L-Lysyl-tRNA. ATP + L-Lysine + tRNA(Lys) <=> AMP + Diphosphate + L-Lysyl-tRNA (R03658, EC 6.1.1.6). Catalysed by lysyl-tRNA synthetase, class II: lysS (J8C02_04210).
L-Methionine => L-Methionyl-tRNA. ATP + L-Methionine + tRNA(Met) <=> AMP + Diphosphate + L-Methionyl-tRNA (R03659, EC 6.1.1.10). Catalysed by methionyl-tRNA synthetase: metG (J8C02_07630).
L-Methionyl-tRNA + 10-Formyltetrahydrofolate <=> Tetrahydrofolate + N-Formylmethionyl-tRNA (R03940, EC 2.1.2.9). Catalysed by methionyl-tRNA formyltransferase: fmt (J8C02_07475).
L-Phenylalanine => L-Phenylalanyl-tRNA(Phe). ATP + L-Phenylalanine + tRNA(Phe) <=> AMP + Diphosphate + L-Phenylalanyl-tRNA(Phe) (R03660, EC 6.1.1.20). Catalysed by phenylalanyl-tRNA synthetase alpha chain: pheS (J8C02_02505); phenylalanyl-tRNA synthetase beta chain: J8C02_06770.
L-Proline => L-Prolyl-tRNA(Pro). ATP + L-Proline + tRNA(Pro) <=> AMP + Diphosphate + L-Prolyl-tRNA(Pro) (R03661, EC 6.1.1.15). Catalysed by prolyl-tRNA synthetase: J8C02_01315.
L-Serine => L-Seryl-tRNA(Ser). ATP + L-Serine + tRNA(Ser) <=> AMP + Diphosphate + L-Seryl-tRNA(Ser) (R03662, EC 6.1.1.11). Catalysed by seryl-tRNA synthetase: serS (J8C02_02725).
L-Threonine => L-Threonyl-tRNA(Thr). ATP + L-Threonine + tRNA(Thr) <=> AMP + Diphosphate + L-Threonyl-tRNA(Thr) (R03663, EC 6.1.1.3). Catalysed by threonyl-tRNA synthetase: thrS (J8C02_01470).
L-Tryptophan => L-Tryptophanyl-tRNA(Trp). ATP + L-Tryptophan + tRNA(Trp) <=> AMP + Diphosphate + L-Tryptophanyl-tRNA(Trp) (R03664, EC 6.1.1.2). Catalysed by tryptophanyl-tRNA synthetase: trpS (J8C02_00735).
L-Valine => L-Valyl-tRNA(Val). ATP + L-Valine + tRNA(Val) <=> AMP + Diphosphate + L-Valyl-tRNA(Val) (R03665, EC 6.1.1.9). Catalysed by valyl-tRNA synthetase: J8C02_10395.
L-Aspartate => L-Aspartyl-tRNA(Asp). tRNA(Asp) + L-Aspartate + ATP <=> L-Aspartyl-tRNA(Asp) + Diphosphate + AMP (R05577, EC 6.1.1.12). Catalysed by aspartyl-tRNA synthetase: aspS (J8C02_12840).
L-Glutamate => L-Glutamyl-tRNA(Glu). tRNA(Glu) + L-Glutamate + ATP <=> L-Glutamyl-tRNA(Glu) + Diphosphate + AMP (R05578, EC 6.1.1.17). Catalysed by glutamyl-tRNA synthetase: J8C02_03795.
L-Serine => L-Seryl-tRNA(Sec). ATP + L-Serine + tRNA(Sec) <=> AMP + Diphosphate + L-Seryl-tRNA(Sec) (R08218, EC 6.1.1.11). Catalysed by seryl-tRNA synthetase: serS.
L-Seryl-tRNA(Sec) => L-Selenocysteinyl-tRNA(Sec). L-Seryl-tRNA(Sec) + Selenophosphoric acid <=> L-Selenocysteinyl-tRNA(Sec) + Orthophosphate (R08219, EC 2.9.1.1). Catalysed by L-seryl-tRNA(Ser) seleniumtransferase: J8C02_00725.

## Other genes on the map
J8C02_08230: tRNA-Ala [K14218]
J8C02_06340: tRNA-Ala [K14218]
J8C02_00425: tRNA-Ala [K14218]
J8C02_08385: tRNA-Arg [K14219]
J8C02_10445: tRNA-Arg [K14219]
J8C02_14885: tRNA-Arg [K14219]
J8C02_07005: tRNA-Arg [K14219]
J8C02_10150: tRNA-Arg [K14219]
J8C02_01705: tRNA-Asn [K14220]
J8C02_02450: tRNA-Asp [K14221]
J8C02_06185: tRNA-Cys [K14222]
J8C02_08105: tRNA-Gln [K14223]
J8C02_10985: tRNA-Gln [K14223]
J8C02_02905: tRNA-Glu [K14224]
J8C02_10535: tRNA-Glu [K14224]
J8C02_01015: tRNA-Gly [K14225]
J8C02_00690: tRNA-Gly [K14225]
J8C02_01120: tRNA-Gly [K14225]
J8C02_08030: tRNA-His [K14226]
J8C02_00420: tRNA-Ile [K14227]
J8C02_10515: tRNA-Leu [K14228]
J8C02_06045: tRNA-Leu [K14228]
J8C02_10450: tRNA-Leu [K14228]
J8C02_10755: tRNA-Leu [K14228]
J8C02_10225: tRNA-Leu [K14228]
J8C02_00705: tRNA-Lys [K14229]
J8C02_01640: tRNA-Lys [K14229]
J8C02_01655: tRNA-Met [K14230]
J8C02_01740: tRNA-Met [K14230]
J8C02_01815: tRNA-Ile [K14230]
J8C02_13700: tRNA-Phe [K14231]
J8C02_14555: tRNA-Pro [K14232]
J8C02_13540: tRNA-Pro [K14232]
J8C02_04650: tRNA-Pro [K14232]
J8C02_10900: tRNA-Ser [K14233]
J8C02_04895: tRNA-Ser [K14233]
J8C02_04900: tRNA-Ser [K14233]
J8C02_10325: tRNA-Ser [K14233]
J8C02_01110: tRNA-Thr [K14234]
J8C02_02470: tRNA-Thr [K14234]
J8C02_01125: tRNA-Thr [K14234]
J8C02_01135: tRNA-Trp [K14235]
J8C02_01115: tRNA-Tyr [K14236]
J8C02_01475: tRNA-Val [K14237]
J8C02_02445: tRNA-Val [K14237]
J8C02_09515: tRNA-Val [K14237]
J8C02_06490: tRNA-Sec [K14238]
